# Amino acid metabolism > degradation > cysteine

Organism: Cyanidioschyzon merolae
Source: MapMan bin assignment (Mercator4 X4, Ensembl Plants 39)

Amino acid metabolism > degradation > cysteine > mercaptopyruvate sulfurtransferase (1):
CYME_CMF047C

Identifier: 4.2.6
Parent bin: Amino acid metabolism > degradation
Child terms with annotated genes: Amino acid metabolism > degradation > cysteine > mercaptopyruvate sulfurtransferase (1)
